Entner-Doudoroff pathway in Sinorhizobium saheli

Class: Carbohydrate metabolism. Proteins placed by automatic annotation (unreviewed entries).

Member: phosphogluconate dehydratase (EC 4.2.1.12). Genes: edd (ATB98_19255, A0A178YBX9)
  6-phospho-D-gluconate = 2-dehydro-3-deoxy-6-phospho-D-gluconate + H2O [RHEA:17277]
